Protein degradation > 26S proteasome > 20S core protease > beta-type subunits > beta type-3 component
Galdieria sulphuraria, MapMan bin assignment (Mercator4 X4, Ensembl Plants 39)

Identifier: 19.2.1.2.3
Parent bin: Protein degradation > 26S proteasome > 20S core protease > beta-type subunits

Genes assigned to this bin (1):
- Gasu_07240 (proteasome beta subunit)
